# Ribosome - Deinococcus psychrotolerans
KEGG pathway dph03010
Organism: Deinococcus psychrotolerans (Prokaryotes > Bacteria > Deinococcota > Deinococcus)
Projected from a reference pathway through KEGG orthologs, so not all of it need apply to this organism.
Class: Genetic Information Processing > Translation

Genes
rplK (EHF33_02105): large subunit ribosomal protein L11 [K02867]
EHF33_06950: 50S ribosomal protein L13 [K02871]
EHF33_08600: 50S ribosomal protein L18 [K02881]
rplU (EHF33_09875): large subunit ribosomal protein L21 [K02888]
EHF33_01870: 50S ribosomal protein L25/general stress protein Ctc [K02897]
rpmB (EHF33_02525): large subunit ribosomal protein L28 [K02902]
rpmD (EHF33_08590): large subunit ribosomal protein L30 [K02907]
EHF33_00575: 50S ribosomal protein L31 [K02909]
rpmF (EHF33_04090): large subunit ribosomal protein L32 [K02911]
rpmG (EHF33_02120): large subunit ribosomal protein L33 [K02913]
EHF33_07570: 30S ribosomal protein S11 [K02948]
rpsR (EHF33_09210): small subunit ribosomal protein S18 [K02963]
rpsB (EHF33_05845): small subunit ribosomal protein S2 [K02967]
EHF33_08650: 30S ribosomal protein S3 [K02982]
EHF33_08610: 30S ribosomal protein S8 [K02994]
